L-proline biosynthesis in Pseudorhodobacter turbinis

Class: Amino-acid biosynthesis. Proteins placed by automatic annotation (unreviewed entries).

Sub-pathway: L-glutamate 5-semialdehyde from L-glutamate
Step 1 of 2: glutamate 5-kinase (EC 2.7.2.11). Genes: proB (EOK75_18965, A0A4P8EL46), proB (EOK75_03910, A0A4V1E109)
  L-glutamate + ATP = L-glutamyl 5-phosphate + ADP [RHEA:14877]
Step 2 of 2: glutamate-5-semialdehyde dehydrogenase (EC 1.2.1.41). Genes: proA (EOK75_03885, A0A4P8EDH2), proA (EOK75_18955, A0A4P8ELS2)
  L-glutamate 5-semialdehyde + phosphate + NADP(+) = L-glutamyl 5-phosphate + NADPH + H(+) [RHEA:19541]

Sub-pathway: L-proline from L-glutamate 5-semialdehyde
Step 1 of 1: pyrroline-5-carboxylate reductase (EC 1.5.1.2). Genes: proC (EOK75_15530, A0A4P8EJL4), proC (EOK75_18960, A0A4P8EL33)
  L-proline + NAD(+) = (S)-1-pyrroline-5-carboxylate + NADH + 2 H(+) [RHEA:14105]
  L-proline + NADP(+) = (S)-1-pyrroline-5-carboxylate + NADPH + 2 H(+) [RHEA:14109]
